Fatty acid biosynthesis in Ascaris lumbricoides

Class: Lipid metabolism. Proteins placed by automatic annotation (unreviewed entries).

Member: very-long-chain 3-oxoacyl-CoA synthase (EC 2.3.1.199). Genes: A0A0M3HFI5, A0A0M3HHF5, A0A0M3HNY1, A0A0M3HXC7, A0A0M3I430, A0A0M3I5V8, A0A0M3I644, A0A0M3IAT8, A0A0M3IEG0, A0A0M3IGQ8, A0A0M3IM16, A0A0M3IMM9, A0A0M3IPS6, A0A0M3IQY2, A0A0M3IUK0, A0A0M3IUZ0
  a very-long-chain acyl-CoA + malonyl-CoA + H(+) = a very-long-chain 3-oxoacyl-CoA + CO2 + CoA [RHEA:32727]
Member: very-long-chain (3R)-3-hydroxyacyl-CoA dehydratase (EC 4.2.1.134). Genes: A0A0M3ICZ3
  a very-long-chain (3R)-3-hydroxyacyl-CoA = a very-long-chain (2E)-enoyl-CoA + H2O [RHEA:45812]
Other members. Genes: A0A0M3HHM7, A0A0M3IG89, A0A0M3IMA4, A0A0M3IQP4, A0A171EBL6
